RNA degradation - Clostridium isatidis
KEGG pathway cia03018
Organism: Clostridium isatidis (Prokaryotes > Bacteria > Clostridia > Clostridium)
Derived from the reference map by orthology, which does not show that the pathway is active here.
Class: Genetic Information Processing > Folding, sorting and degradation

## Genes
  BEN51_07835: phosphopyruvate hydratase [K01689; EC 4.2.1.11]
  BEN51_05335: polyribonucleotide nucleotidyltransferase [K00962; EC 2.7.7.8]
  BEN51_07820: ribonuclease R [K12573; EC 3.1.13.1]
  BEN51_09615: RNA helicase [K05592; EC 5.6.2.7]
  BEN51_13150: DEAD/DEAH box helicase [K05592; EC 5.6.2.7]
  BEN51_08075: ATP-dependent DNA helicase RecQ [K03654; EC 5.6.2.4]
  BEN51_11455: transcription termination factor Rho [K03628]
  BEN51_05290: ribonuclease Y [K18682; EC 3.1.-.-]
  BEN51_04740: ribonuclease J [K12574; EC 3.1.-.-]
  BEN51_05815: ribonuclease J [K12574; EC 3.1.-.-]
  BEN51_12495: 6-phosphofructokinase [K00850; EC 2.7.1.11]
  BEN51_09325: molecular chaperone DnaK [K04043]
  BEN51_01925: chaperonin GroL [K04077; EC 5.6.1.7]
  BEN51_04825: RNA chaperone Hfq [K03666]
